MapMan bin: External stimuli response > symbiont > solute transport > phosphate transporter (PT4)
Species: Aquilegia oxysepala
Database: MapMan bin assignment (PLAZA 5.0)
Identifier: 26.10.4.2
Parent bin: External stimuli response > symbiont > solute transport

Genes assigned to this bin (1):
- Aqoxy5G04115
